D-ribose degradation in Fontibacillus panacisegetis

Class: Carbohydrate metabolism. Proteins placed by automatic annotation (unreviewed entries).

Sub-pathway: D-ribose 5-phosphate from beta-D-ribopyranose
Step 2 of 2: ribokinase (EC 2.7.1.15). Genes: rbsK (SAMN04488542_12327, A0A1G7QTY4), rbsK (FHR92_004449, A0A7W3SXB7)
  D-ribose + ATP = D-ribose 5-phosphate + ADP + H(+) [RHEA:13697]

Not placed at a step:
Member: deoxyribokinase (EC 2.7.1.229). Genes: deoK (FHR92_004615, A0A7W3SXM2)
  2-deoxy-D-ribose + ATP = 2-deoxy-D-ribose 5-phosphate + ADP + H(+) [RHEA:30871]
